Lipid IV(A) biosynthesis in Sulfurimonas hongkongensis

Class: Glycolipid biosynthesis. Proteins placed by automatic annotation (unreviewed entries).

Sub-pathway: lipid IV(A) from (3R)-3-hydroxytetradecanoyl-[acyl-carrier-protein] and UDP-N-acetyl-alpha-D-glucosamine
Step 1 of 6: acyl-[acyl-carrier-protein]--UDP-N-acetylglucosamine O-acyltransferase (EC 2.3.1.129). Genes: lpxA (M947_11545, T0KC65)
  a (3R)-hydroxyacyl-[ACP] + UDP-N-acetyl-alpha-D-glucosamine = a UDP-3-O-[(3R)-3-hydroxyacyl]-N-acetyl-alpha-D-glucosamine + holo-[ACP] [RHEA:67812]
Step 2 of 6: UDP-3-O-acyl-N-acetylglucosamine deacetylase (EC 3.5.1.108). Genes: lpxC (M947_09850, T0J3J5)
  a UDP-3-O-[(3R)-3-hydroxyacyl]-N-acetyl-alpha-D-glucosamine + H2O = a UDP-3-O-[(3R)-3-hydroxyacyl]-alpha-D-glucosamine + acetate [RHEA:67816]
Step 6 of 6: tetraacyldisaccharide 4'-kinase (EC 2.7.1.130). Genes: lpxK (M947_09365, T0JF42)
  a lipid A disaccharide + ATP = a lipid IVA + ADP + H(+) [RHEA:67840]
